Lipopolysaccharide biosynthesis in Maribacter hydrothermalis

Class: Bacterial outer membrane biogenesis. Proteins placed by automatic annotation (unreviewed entries).

Member: 3-deoxy-8-phosphooctulonate synthase (EC 2.5.1.55). Genes: A9200_08180 (A0A1B7Z107)
  D-arabinose 5-phosphate + phosphoenolpyruvate + H2O = 3-deoxy-alpha-D-manno-2-octulosonate-8-phosphate + phosphate [RHEA:14053]
